CDP-diacylglycerol biosynthesis in Erwinia billingiae Eb661

Class: Phospholipid metabolism. Proteins placed by automatic annotation (unreviewed entries).

Sub-pathway: CDP-diacylglycerol from sn-glycerol 3-phosphate
Step 1 of 3: glycerol-3-phosphate 1-O-acyltransferase (EC 2.3.1.15). Genes: plsB (EbC_03060, D8MLV3)
  sn-glycerol 3-phosphate + an acyl-CoA = a 1-acyl-sn-glycero-3-phosphate + CoA [RHEA:15325]
Step 2 of 3: 1-acylglycerol-3-phosphate O-acyltransferase (EC 2.3.1.51). Genes: plsC (EbC_38300, D8MX04)
  a 1-acyl-sn-glycero-3-phosphate + an acyl-CoA = a 1,2-diacyl-sn-glycero-3-phosphate + CoA [RHEA:19709]
Step 3 of 3: phosphatidate cytidylyltransferase (EC 2.7.7.41). Genes: cdsA (EbC_08160, D8MNE0)
  a 1,2-diacyl-sn-glycero-3-phosphate + CTP + H(+) = a CDP-1,2-diacyl-sn-glycerol + diphosphate [RHEA:16229]
